MapMan bin: Chromatin organisation > post-translational histone modification > histone lysine methylation
Species: Lactuca sativa
Database: MapMan bin assignment (PLAZA 5.0)
Identifier: 12.3.3
Parent bin: Chromatin organisation > post-translational histone modification
Child terms with annotated genes: Chromatin organisation > post-translational histone modification > histone lysine methylation > COMPASS histone trimethylation complex (6); Chromatin organisation > post-translational histone modification > histone lysine methylation > class-I histone methyltransferase activities (30); Chromatin organisation > post-translational histone modification > histone lysine methylation > class-II histone methyltransferase (ASH) (7); Chromatin organisation > post-translational histone modification > histone lysine methylation > class-III histone methyltransferase (Trithorax) (7); Chromatin organisation > post-translational histone modification > histone lysine methylation > class-IV histone methyltransferase (ATXR) (5); Chromatin organisation > post-translational histone modification > histone lysine methylation > class-V histone methyltransferase (Suvar) (5); Chromatin organisation > post-translational histone modification > histone lysine methylation > AOD group histone demethylase activities (5); Chromatin organisation > post-translational histone modification > histone lysine methylation > JmjC group histone demethylase activities (40); Chromatin organisation > post-translational histone modification > histone lysine methylation > histone methylation reader activities (12)

Chromatin organisation > post-translational histone modification > histone lysine methylation > COMPASS histone trimethylation complex (6):
Lsat_1_v5_gn_1_77340, Lsat_1_v5_gn_2_75881, Lsat_1_v5_gn_2_81981, Lsat_1_v5_gn_4_138820, Lsat_1_v5_gn_4_28161, Lsat_1_v5_gn_9_3501

Chromatin organisation > post-translational histone modification > histone lysine methylation > class-I histone methyltransferase activities (30):
Lsat_1_v5_gn_1_120581 Lsat_1_v5_gn_1_36500 Lsat_1_v5_gn_2_127041 Lsat_1_v5_gn_2_128261 Lsat_1_v5_gn_2_82680 Lsat_1_v5_gn_2_85201 Lsat_1_v5_gn_3_56640 Lsat_1_v5_gn_4_14760 Lsat_1_v5_gn_4_165081 Lsat_1_v5_gn_5_113860 Lsat_1_v5_gn_5_148361 Lsat_1_v5_gn_5_51360 Lsat_1_v5_gn_6_1001 Lsat_1_v5_gn_6_760 Lsat_1_v5_gn_6_840 Lsat_1_v5_gn_7_108381 Lsat_1_v5_gn_7_20360 Lsat_1_v5_gn_7_53761 Lsat_1_v5_gn_7_77940 Lsat_1_v5_gn_8_166720 Lsat_1_v5_gn_8_4361 Lsat_1_v5_gn_8_62140 Lsat_1_v5_gn_8_93421 Lsat_1_v5_gn_8_9821 Lsat_1_v5_gn_9_118141
Lsat_1_v5_gn_9_2760 Lsat_1_v5_gn_9_3980 Lsat_1_v5_gn_9_6040 Lsat_1_v5_gn_9_7541 Lsat_1_v5_gn_9_76440

Chromatin organisation > post-translational histone modification > histone lysine methylation > class-II histone methyltransferase (ASH) (7):
- Lsat_1_v5_gn_2_67221
- Lsat_1_v5_gn_3_33341
- Lsat_1_v5_gn_6_109160
- Lsat_1_v5_gn_6_110300
- Lsat_1_v5_gn_7_50901
- Lsat_1_v5_gn_8_521
- Lsat_1_v5_gn_9_98160

Chromatin organisation > post-translational histone modification > histone lysine methylation > class-III histone methyltransferase (Trithorax) (7):
- Lsat_1_v5_gn_9_58321
- Lsat_1_v5_gn_8_2261
- Lsat_1_v5_gn_5_63200
- Lsat_1_v5_gn_4_33120
- Lsat_1_v5_gn_8_129901
- Lsat_1_v5_gn_6_37700
- Lsat_1_v5_gn_8_50121

Chromatin organisation > post-translational histone modification > histone lysine methylation > class-IV histone methyltransferase (ATXR) (5):
- Lsat_1_v5_gn_1_20220
- Lsat_1_v5_gn_2_135300
- Lsat_1_v5_gn_2_64521
- Lsat_1_v5_gn_6_112641
- Lsat_1_v5_gn_8_44941

Chromatin organisation > post-translational histone modification > histone lysine methylation > class-V histone methyltransferase (Suvar) (5):
Lsat_1_v5_gn_8_92080, Lsat_1_v5_gn_4_176280, Lsat_1_v5_gn_9_11421, Lsat_1_v5_gn_1_55221, Lsat_1_v5_gn_2_94520

Chromatin organisation > post-translational histone modification > histone lysine methylation > AOD group histone demethylase activities (5):
- Lsat_1_v5_gn_4_115701
- Lsat_1_v5_gn_7_106320
- Lsat_1_v5_gn_8_123701
- Lsat_1_v5_gn_8_20820
- Lsat_1_v5_gn_9_116880

Chromatin organisation > post-translational histone modification > histone lysine methylation > JmjC group histone demethylase activities (40):
Lsat_1_v5_gn_3_50321 Lsat_1_v5_gn_8_3521 Lsat_1_v5_gn_0_501 Lsat_1_v5_gn_8_94880 Lsat_1_v5_gn_1_28420 Lsat_1_v5_gn_7_15260 Lsat_1_v5_gn_5_70100 Lsat_1_v5_gn_5_69760 Lsat_1_v5_gn_5_69780 Lsat_1_v5_gn_5_70020 Lsat_1_v5_gn_4_2221 Lsat_1_v5_gn_7_19961 Lsat_1_v5_gn_4_58620 Lsat_1_v5_gn_8_31241 Lsat_1_v5_gn_8_92540 Lsat_1_v5_gn_2_108161 Lsat_1_v5_gn_6_81220 Lsat_1_v5_gn_6_50061 Lsat_1_v5_gn_2_112720 Lsat_1_v5_gn_8_5201 Lsat_1_v5_gn_5_70140 Lsat_1_v5_gn_3_19221 Lsat_1_v5_gn_5_172540 Lsat_1_v5_gn_7_20480 Lsat_1_v5_gn_5_69820
Lsat_1_v5_gn_5_69960 Lsat_1_v5_gn_4_75921 Lsat_1_v5_gn_1_28820 Lsat_1_v5_gn_1_42061 Lsat_1_v5_gn_1_129200 Lsat_1_v5_gn_5_71781 Lsat_1_v5_gn_7_27401 Lsat_1_v5_gn_3_7360 Lsat_1_v5_gn_2_121640 Lsat_1_v5_gn_5_71801 Lsat_1_v5_gn_5_69560 Lsat_1_v5_gn_9_72780 Lsat_1_v5_gn_5_70120 Lsat_1_v5_gn_8_157161 Lsat_1_v5_gn_5_69640

Chromatin organisation > post-translational histone modification > histone lysine methylation > histone methylation reader activities (12):
- Lsat_1_v5_gn_5_19500
- Lsat_1_v5_gn_6_15721
- Lsat_1_v5_gn_3_124300
- Lsat_1_v5_gn_5_18100
- Lsat_1_v5_gn_2_27560
- Lsat_1_v5_gn_2_23261
- Lsat_1_v5_gn_6_116160
- Lsat_1_v5_gn_2_101160
- Lsat_1_v5_gn_6_15701
- Lsat_1_v5_gn_8_74320
- Lsat_1_v5_gn_4_46360
- Lsat_1_v5_gn_6_49820
